L-serine biosynthesis in Weeksella virosa DSM 16922

Class: Amino-acid biosynthesis. Proteins placed by automatic annotation (unreviewed entries).

Sub-pathway: L-serine from 3-phospho-D-glycerate
Step 2 of 3: phosphoserine transaminase (EC 2.6.1.52). Genes: serC (Weevi_0417, F0NYL6)
  O-phospho-L-serine + 2-oxoglutarate = 3-phosphooxypyruvate + L-glutamate [RHEA:14329]
  4-(phosphooxy)-L-threonine + 2-oxoglutarate = (R)-3-hydroxy-2-oxo-4-phosphooxybutanoate + L-glutamate [RHEA:16573]
